Organism: Gossypium davidsonii. Proteins placed by automatic annotation (unreviewed entries).

Other members. Genes: Godav_000322 (A0A7J8SZA8)

Pathway: flavonoid biosynthesis (secondary metabolite biosynthesis) in Gossypium davidsonii.
